L-isoleucine biosynthesis in Glaciihabitans tibetensis

Class: Amino-acid biosynthesis. Proteins placed by automatic annotation (unreviewed entries).

Sub-pathway: L-isoleucine from 2-oxobutanoate
Step 1 of 4: acetolactate synthase (EC 2.2.1.6). Genes: B0I08_103229 (A0A2T0VFQ0), B0I08_103230 (A0A2T0VG39)
  2 pyruvate + H(+) = (2S)-2-acetolactate + CO2 [RHEA:25249]
Step 2 of 4: ketol-acid reductoisomerase (NADP(+)) (EC 1.1.1.86); ketol-acid reductoisomerase [NAD(P)(+)] (EC 1.1.1.383). Genes: ilvC (B0I08_103231, A0A2T0VFP8)
  (2R)-2,3-dihydroxy-3-methylbutanoate + NADP(+) = (2S)-2-acetolactate + NADPH + H(+) [RHEA:22068]
  (2R,3R)-2,3-dihydroxy-3-methylpentanoate + NADP(+) = (S)-2-ethyl-2-hydroxy-3-oxobutanoate + NADPH + H(+) [RHEA:13493]
Step 3 of 4: dihydroxy-acid dehydratase (EC 4.2.1.9). Genes: ilvD (B0I08_103228, A0A2T0VFT0)
  (2R)-2,3-dihydroxy-3-methylbutanoate = 3-methyl-2-oxobutanoate + H2O [RHEA:24809]
  (2R,3R)-2,3-dihydroxy-3-methylpentanoate = (S)-3-methyl-2-oxopentanoate + H2O [RHEA:27694]
Step 4 of 4: branched-chain-amino-acid transaminase (EC 2.6.1.42). Genes: B0I08_103319 (A0A2T0VFY4)
  L-valine + 2-oxoglutarate = 3-methyl-2-oxobutanoate + L-glutamate [RHEA:24813]
  L-leucine + 2-oxoglutarate = 4-methyl-2-oxopentanoate + L-glutamate [RHEA:18321]
  L-isoleucine + 2-oxoglutarate = (S)-3-methyl-2-oxopentanoate + L-glutamate [RHEA:24801]
